A KEGG organism pathway
Organism: Streptomyces anulatus (Prokaryotes > Bacteria > Actinomycetota > Streptomyces)
The steps and any description are KEGG's general ones. This genome's genes are matched to them by orthology.
Only part of this genome's gene assignments is listed here.

Reactions:
- Dolichyl phosphate D-mannose + [Protein]-L-serine => (Man)1 (Ser/Thr)1. Dolichyl phosphate D-mannose + [Protein]-L-serine <=> Dolichyl phosphate + G13027 (R07620, EC 2.4.1.109). Catalysed by dolichyl-phosphate-mannose-protein mannosyltransferase: KZO11_14130.

The pathway described above: Mannose type O-glycan biosynthesis - Streptomyces anulatus
KEGG pathway sanl00515
Class: Metabolism > Glycan biosynthesis and metabolism
